# Polyketide sugar unit biosynthesis - Methylocaldum marinum
KEGG pathway mmai00523
Organism: Methylocaldum marinum (Prokaryotes > Bacteria > other Gammaproteobacteria > Methylocaldum)
The steps and any description are KEGG's general ones. This genome's genes are matched to them by orthology.
Class: Metabolism > Metabolism of terpenoids and polyketides

dTDP-L-Rha biosynthesis, Glc-1P => dTDP-L-Rha (module M00793, complete in this genome)
1) D-Glucose 1-phosphate => dTDP-glucose. dTTP + D-Glucose 1-phosphate <=> Diphosphate + dTDP-glucose (R02328, EC 2.7.7.24). Catalysed by glucose-1-phosphate thymidylyltransferase: sS8_2148.
2) dTDP-glucose => dTDP-4-oxo-6-deoxy-D-glucose. dTDP-glucose <=> dTDP-4-oxo-6-deoxy-D-glucose + H2O (R06513, EC 4.2.1.46). Catalysed by dTDP-glucose 4,6-dehydratase: sS8_2147.
3) dTDP-4-oxo-6-deoxy-D-glucose <=> dTDP-4-dehydro-beta-L-rhamnose (R06514, EC 5.1.3.13). Catalysed by dTDP-4-dehydrorhamnose 3,5-epimerase: sS8_2149.
4) dTDP-4-dehydro-beta-L-rhamnose => dTDP-L-rhamnose. dTDP-L-rhamnose + NADP+ <=> dTDP-4-dehydro-beta-L-rhamnose + NADPH + H+ (R02777, EC 1.1.1.133). Catalysed by dTDP-4-dehydrorhamnose reductase: sS8_2150.

Further reactions
* dTDP-6-deoxy-beta-L-talose <=> dTDP-L-rhamnose (R10279, EC 5.1.3.25). Catalysed by dTDP-L-rhamnose 4-epimerase: sS8_0792, sS8_4815.

Modules complete in this genome
* dTDP-L-Rha biosynthesis, Glc-1P => dTDP-L-Rha (M00793)
